RNA biosynthesis > RNA polymerase I-dependent transcription > transcription initiation factor (CCG/MEE12)
Lactuca sativa, MapMan bin assignment (PLAZA 5.0)

Identifier: 15.2.3
Parent bin: RNA biosynthesis > RNA polymerase I-dependent transcription

Genes assigned to this bin (3):
- Lsat_1_v5_gn_5_156781
- Lsat_1_v5_gn_4_55321
- Lsat_1_v5_gn_8_100701
